L-threonine biosynthesis in Ruegeria marisrubri

Class: Amino-acid biosynthesis. Proteins placed by automatic annotation (unreviewed entries).

Sub-pathway: L-threonine from L-aspartate
Step 1 of 5: aspartate kinase (EC 2.7.2.4). Genes: AVO45_05350 (A0A0X3TXQ4)
  L-aspartate + ATP = 4-phospho-L-aspartate + ADP [RHEA:23776]
Step 2 of 5: aspartate-semialdehyde dehydrogenase (EC 1.2.1.11). Genes: asd (AVO45_16160, A0A0X3TC50)
  L-aspartate 4-semialdehyde + phosphate + NADP(+) = 4-phospho-L-aspartate + NADPH + H(+) [RHEA:24284]
Step 5 of 5: threonine synthase (EC 4.2.3.1). Genes: AVO45_05270 (A0A0X3TXU9)
  O-phospho-L-homoserine + H2O = L-threonine + phosphate [RHEA:10840]

Not placed at a step:
Other members. Genes: AVO45_05805 (A0A0X3TY45)
